A KEGG organism pathway
Organism: Mesobacillus subterraneus (Prokaryotes > Bacteria > Bacilli > Mesobacillus)
The steps and any description are KEGG's general ones. This genome's genes are matched to them by orthology.

## Reaction sequence 1 (genes listed for only part of it)
Step 1: L-Leucine <=> 4-Methyl-2-oxopentanoate. L-Leucine + 2-Oxoglutarate <=> 4-Methyl-2-oxopentanoate + L-Glutamate (R01090, EC 2.6.1.42). Catalysed by branched-chain amino acid aminotransferase: ilvE (LC048_04195).
Step 2: 4-Methyl-2-oxopentanoate + Enzyme N6-(lipoyl)lysine => [Dihydrolipoyllysine-residue (2-methylpropanoyl)transferase] S-(3-methylbutanoyl)dihydrolipoyllysine. 4-Methyl-2-oxopentanoate + Thiamin diphosphate <=> 3-Methyl-1-hydroxybutyl-ThPP + CO2 (R07601, EC 1.2.4.4). Catalysed by 2-oxoisovalerate dehydrogenase E1 component subunit alpha: LC048_05730; 2-oxoisovalerate dehydrogenase E1 component subunit beta: LC048_05735, LC048_12205. Then: 3-Methyl-1-hydroxybutyl-ThPP + Enzyme N6-(lipoyl)lysine <=> [Dihydrolipoyllysine-residue (2-methylpropanoyl)transferase] S-(3-methylbutanoyl)dihydrolipoyllysine + Thiamin diphosphate (R07602, EC 1.2.4.4). Catalysed by 2-oxoisovalerate dehydrogenase E1 component subunit alpha: LC048_05730; 2-oxoisovalerate dehydrogenase E1 component subunit beta: LC048_05735, LC048_12205.
Step 3: [Dihydrolipoyllysine-residue (2-methylpropanoyl)transferase] S-(3-methylbutanoyl)dihydrolipoyllysine => 3-Methylbutanoyl-CoA + Enzyme N6-(dihydrolipoyl)lysine. 3-Methylbutanoyl-CoA + Enzyme N6-(dihydrolipoyl)lysine <=> CoA + [Dihydrolipoyllysine-residue (2-methylpropanoyl)transferase] S-(3-methylbutanoyl)dihydrolipoyllysine (R04097, EC 2.3.1.168). Catalysed by 2-oxoisovalerate dehydrogenase E2 component (dihydrolipoyl transacylase): LC048_05740.
Step 4: Enzyme N6-(dihydrolipoyl)lysine => Enzyme N6-(lipoyl)lysine. Enzyme N6-(dihydrolipoyl)lysine + NAD+ <=> Enzyme N6-(lipoyl)lysine + NADH + H+ (R07618, EC 1.8.1.4). Catalysed by dihydrolipoyl dehydrogenase: lpdA (LC048_05725), lpdA (LC048_14060).
Step 5: From the product of step 3: 3-Methylbutanoyl-CoA => 3-Methylcrotonyl-CoA. 3-Methylbutanoyl-CoA + FAD <=> 3-Methylcrotonyl-CoA + FADH2 (R04095, EC 1.3.8.7). Catalysed by acyl-CoA dehydrogenase: LC048_09885.
Step 6: 3-Methylcrotonyl-CoA => 3-Methylglutaconyl-CoA. Reaction R04138. No gene is listed for this step.
Step 7: 3-Methylglutaconyl-CoA <=> (S)-3-Hydroxy-3-methylglutaryl-CoA. Reaction R02085. No gene is listed for this step.
Step 8: (S)-3-Hydroxy-3-methylglutaryl-CoA => Acetoacetate. (S)-3-Hydroxy-3-methylglutaryl-CoA <=> Acetyl-CoA + Acetoacetate (R01360, EC 4.1.3.4). Catalysed by hydroxymethylglutaryl-CoA lyase: LC048_05960.

## Reaction sequence 2 (genes listed for only part of it)
Step 1: Propanoyl-CoA => (S)-Methylmalonyl-CoA. Reaction R01859. No gene is listed for this step.
Step 2: (S)-Methylmalonyl-CoA <=> (R)-Methylmalonyl-CoA. (R)-Methylmalonyl-CoA <=> (S)-Methylmalonyl-CoA (R02765, EC 5.1.99.1). Catalysed by methylmalonyl-CoA/ethylmalonyl-CoA epimerase: mce (LC048_05800).
Step 3: (R)-Methylmalonyl-CoA <=> Succinyl-CoA (R00833, EC 5.4.99.2). Catalysed by methylmalonyl-CoA mutase: LC048_05750.

## Further reactions
  L-Leucine <=> 4-Methyl-2-oxopentanoate. L-Leucine + H2O + NAD+ <=> 4-Methyl-2-oxopentanoate + Ammonia + NADH + H+ (R01088, EC 1.4.1.9). Catalysed by leucine dehydrogenase: bcd (LC048_05715).
  3-Methyl-2-oxobutanoic acid + Thiamin diphosphate => 2-Methyl-1-hydroxypropyl-ThPP. 3-Methyl-2-oxobutanoic acid + Thiamin diphosphate <=> 2-Methyl-1-hydroxypropyl-ThPP + CO2 (R07599, EC 1.2.4.4). Catalysed by 2-oxoisovalerate dehydrogenase E1 component subunit alpha: LC048_05730; 2-oxoisovalerate dehydrogenase E1 component subunit beta: LC048_05735, LC048_12205.
  2-Methyl-1-hydroxypropyl-ThPP + Enzyme N6-(lipoyl)lysine <=> [Dihydrolipoyllysine-residue (2-methylpropanoyl)transferase] S-(2-methylpropanoyl)dihydrolipoyllysine + Thiamin diphosphate (R07600, EC 1.2.4.4). Catalysed by 2-oxoisovalerate dehydrogenase E1 component subunit alpha: LC048_05730; 2-oxoisovalerate dehydrogenase E1 component subunit beta: LC048_05735, LC048_12205.
  (S)-3-Methyl-2-oxopentanoic acid + Thiamin diphosphate => 2-Methyl-1-hydroxybutyl-ThPP. (S)-3-Methyl-2-oxopentanoic acid + Thiamin diphosphate <=> 2-Methyl-1-hydroxybutyl-ThPP + CO2 (R07603, EC 1.2.4.4). Catalysed by 2-oxoisovalerate dehydrogenase E1 component subunit alpha: LC048_05730; 2-oxoisovalerate dehydrogenase E1 component subunit beta: LC048_05735, LC048_12205.
  Enzyme N6-(lipoyl)lysine + 2-Methyl-1-hydroxybutyl-ThPP => [Dihydrolipoyllysine-residue (2-methylpropanoyl)transferase] S-(2-methylbutanoyl)dihydrolipoyllysine + Thiamin diphosphate. 2-Methyl-1-hydroxybutyl-ThPP + Enzyme N6-(lipoyl)lysine <=> [Dihydrolipoyllysine-residue (2-methylpropanoyl)transferase] S-(2-methylbutanoyl)dihydrolipoyllysine + Thiamin diphosphate (R07604, EC 1.2.4.4). Catalysed by 2-oxoisovalerate dehydrogenase E1 component subunit alpha: LC048_05730; 2-oxoisovalerate dehydrogenase E1 component subunit beta: LC048_05735, LC048_12205.
  [Dihydrolipoyllysine-residue (2-methylpropanoyl)transferase] S-(2-methylbutanoyl)dihydrolipoyllysine => (S)-2-Methylbutanoyl-CoA + Enzyme N6-(dihydrolipoyl)lysine. (S)-2-Methylbutanoyl-CoA + Enzyme N6-(dihydrolipoyl)lysine <=> CoA + [Dihydrolipoyllysine-residue (2-methylpropanoyl)transferase] S-(2-methylbutanoyl)dihydrolipoyllysine (R03174, EC 2.3.1.168). Catalysed by 2-oxoisovalerate dehydrogenase E2 component (dihydrolipoyl transacylase): LC048_05740.
  (S)-2-Methylbutanoyl-CoA => 2-Methylbut-2-enoyl-CoA. (S)-2-Methylbutanoyl-CoA + Acceptor <=> 2-Methylbut-2-enoyl-CoA + Reduced acceptor (R03172, EC 1.3.8.1, 1.3.8.7). Catalysed by butyryl-CoA dehydrogenase: LC048_23890; acyl-CoA dehydrogenase: LC048_09885.
  2-Methylbut-2-enoyl-CoA => (2S,3S)-3-Hydroxy-2-methylbutanoyl-CoA. (2S,3S)-3-Hydroxy-2-methylbutanoyl-CoA <=> 2-Methylbut-2-enoyl-CoA + H2O (R04204, EC 4.2.1.17). Catalysed by enoyl-CoA hydratase: LC048_12290.
  2-Methylacetoacetyl-CoA => Propanoyl-CoA + Acetyl-CoA. Propanoyl-CoA + Acetyl-CoA <=> CoA + 2-Methylacetoacetyl-CoA (R00927, EC 2.3.1.16). Catalysed by acetyl-CoA acyltransferase: LC048_01400.
  Acetyl-CoA <=> Acetoacetyl-CoA. 2 Acetyl-CoA <=> CoA + Acetoacetyl-CoA (R00238, EC 2.3.1.16, 2.3.1.9). Catalysed by acetyl-CoA C-acetyltransferase: LC048_02240, LC048_05965, LC048_11005; acetyl-CoA acyltransferase: LC048_01400.
  [Dihydrolipoyllysine-residue (2-methylpropanoyl)transferase] S-(2-methylpropanoyl)dihydrolipoyllysine => 2-Methylpropanoyl-CoA + Enzyme N6-(dihydrolipoyl)lysine. 2-Methylpropanoyl-CoA + Enzyme N6-(dihydrolipoyl)lysine <=> CoA + [Dihydrolipoyllysine-residue (2-methylpropanoyl)transferase] S-(2-methylpropanoyl)dihydrolipoyllysine (R02662, EC 2.3.1.168). Catalysed by 2-oxoisovalerate dehydrogenase E2 component (dihydrolipoyl transacylase): LC048_05740.
  2-Methylpropanoyl-CoA => 2-Methylprop-2-enoyl-CoA. 2-Methylpropanoyl-CoA + Acceptor <=> 2-Methylprop-2-enoyl-CoA + Reduced acceptor (R02661, EC 1.3.8.1, 1.3.8.7). Catalysed by butyryl-CoA dehydrogenase: LC048_23890; acyl-CoA dehydrogenase: LC048_09885.
  2-Methylprop-2-enoyl-CoA => (S)-3-Hydroxyisobutyryl-CoA. 2-Methylprop-2-enoyl-CoA + H2O <=> (S)-3-Hydroxyisobutyryl-CoA (R04224, EC 4.2.1.17). Catalysed by enoyl-CoA hydratase: LC048_12290.
  (S)-Methylmalonate semialdehyde => Methylmalonate. (S)-Methylmalonate semialdehyde + NAD+ + H2O <=> Methylmalonate + NADH + H+ (R03869, EC 1.2.1.3). Catalysed by aldehyde dehydrogenase (NAD+): LC048_10885, LC048_12280.
  3-Methylcrotonyl-CoA <=> 3-Hydroxyisovaleryl-CoA. 3-Hydroxyisovaleryl-CoA <=> 3-Methylcrotonyl-CoA + H2O (R04137, EC 4.2.1.17). Catalysed by enoyl-CoA hydratase: LC048_12290.
  Acetoacetate <=> Acetoacetyl-CoA. Succinyl-CoA + Acetoacetate <=> Succinate + Acetoacetyl-CoA (R00410, EC 2.8.3.5). Catalysed by 3-oxoacid CoA-transferase subunit B: LC048_05985.
  L-Valine <=> 3-Methyl-2-oxobutanoic acid. L-Valine + 2-Oxoglutarate <=> 3-Methyl-2-oxobutanoic acid + L-Glutamate (R01214, EC 2.6.1.42). Catalysed by branched-chain amino acid aminotransferase: ilvE.
  L-Valine <=> 3-Methyl-2-oxobutanoic acid. L-Valine + H2O + NAD+ <=> 3-Methyl-2-oxobutanoic acid + Ammonia + NADH + H+ (R01434, EC 1.4.1.9). Catalysed by leucine dehydrogenase: bcd.
  L-Isoleucine <=> (S)-3-Methyl-2-oxopentanoic acid. L-Isoleucine + 2-Oxoglutarate <=> (S)-3-Methyl-2-oxopentanoic acid + L-Glutamate (R02199, EC 2.6.1.42). Catalysed by branched-chain amino acid aminotransferase: ilvE.

The pathway described above: Valine, leucine and isoleucine degradation - Mesobacillus subterraneus
KEGG pathway msut00280
Class: Metabolism > Amino acid metabolism
